Organism: Colletotrichum sublineola. Proteins placed by automatic annotation (unreviewed entries).

Sub-pathway: phosphatidylethanolamine from CDP-diacylglycerol
Step 1 of 2: CDP-diacylglycerol--serine O-phosphatidyltransferase (EC 2.7.8.8). Genes: CSUB01_01671 (A0A066XS75)
  a CDP-1,2-diacyl-sn-glycerol + L-serine = a 1,2-diacyl-sn-glycero-3-phospho-L-serine + CMP + H(+) [RHEA:16913]
Step 2 of 2: phosphatidylserine decarboxylase (EC 4.1.1.65). Genes: PSD1 (CSUB01_03459, A0A066XRC7), PSD2 (CSUB01_07683, A0A066XSZ8)
  a 1,2-diacyl-sn-glycero-3-phospho-L-serine + H(+) = a 1,2-diacyl-sn-glycero-3-phosphoethanolamine + CO2 [RHEA:20828]

Not placed at a step:
Other members. Genes: CSUB01_06472 (A0A066XQ75)

Pathway: phosphatidylethanolamine biosynthesis (phospholipid metabolism) in Colletotrichum sublineola.
